Organism: Caballeronia calidae. Proteins placed by automatic annotation (unreviewed entries).

Sub-pathway: glutathione from L-cysteine and L-glutamate
Step 1 of 2: glutamate--cysteine ligase (EC 6.3.2.2). Genes: gshA (AWB78_00282, A0A157Z9F3)
  L-cysteine + L-glutamate + ATP = gamma-L-glutamyl-L-cysteine + ADP + phosphate + H(+) [RHEA:13285]
Step 2 of 2: glutathione synthase (EC 6.3.2.3). Genes: gshB (AWB78_03641, A0A158C8N4)
  gamma-L-glutamyl-L-cysteine + glycine + ATP = glutathione + ADP + phosphate + H(+) [RHEA:13557]

Pathway: glutathione biosynthesis (sulfur metabolism) in Caballeronia calidae.
